One subsystem of EMBL GEMs Clostridium argentinense 89G, a genome-scale metabolic model of Clostridium argentinense 89G: 4 reactions.
The model file names no subsystems; reactions are grouped by the subsystem or pathway that their identifiers have in BiGG, VMH, KEGG or MetaCyc, so a group may be only a fragment of its pathway.

1. Stearoyl CoA desaturase  n C180CoA   n C181CoA, EC 1.14.19.1
   H+ + NADPH + O2 + Stearoyl-CoA (n-C18:0CoA) => 2 H2O + NADP+ + Octadecenoyl-CoA (n-C18:1CoA)  (cytosol)

2. Fatty acid oxidation (tetradecanoate)
   ATP + 7 CoA + 6 FAD + 6 H2O + 6 NAD+ + Tetradecanoate (n-C14:0) => 7 Acetyl-CoA + AMP + 6 FADH2 + 6 H+ + 6 NADH + Diphosphate  (cytosol)

3. FAO10
   ATP + 9 CoA + 7 FAD + 8 H2O + 8 NAD+ + Octadecenoate (n-C18:1) => 9 Acetyl-CoA + AMP + 7 FADH2 + 8 H+ + 8 NADH + Diphosphate  (cytosol)

4. Fatty acid oxidation (octadecanoate)
   ATP + 9 CoA + 8 FAD + 8 H2O + 8 NAD+ + Octadecanoate (n-C18:0) => 9 Acetyl-CoA + AMP + 8 FADH2 + 8 H+ + 8 NADH + Diphosphate  (cytosol)

Subsystem: Fatty Acid Metabolism